RNA processing > RNA 3'-end processing > mRNA polyadenylation > Cleavage Stimulatory Factor (CstF) complex > component ESP1
Zoysia japonica ssp. nagirizaki, MapMan bin assignment (PLAZA 5.0)

Identifier: 16.3.1.3.4
Parent bin: RNA processing > RNA 3'-end processing > mRNA polyadenylation > Cleavage Stimulatory Factor (CstF) complex

Genes assigned to this bin (2):
- Zjn_sc00027.1.g04910.1.sm.mkhc
- Zjn_sc00012.1.g09040.1.sm.mkhc
